EMBL GEMs Porphyrobacter donghaensis CCH1 A1: Reactions with no subsystem
Organism: Porphyrobacter donghaensis CCH1 A1
19 reactions and 13 genes.

1. Arsenate reductase (thioredoxin), EC 1.20.4.4
   Arsenate + Reduced thioredoxin => Arsenite + H2O + Oxidized thioredoxin  (cytosol)
   Genes: WP_073973387.1

2. 3 hydroxyacyl CoA dehydratase  3 hydroxydodecanoyl CoA
   (S)-3-Hydroxydodecanoyl-CoA <=> H2O + Trans Dodec 2 enoyl CoA  (cytosol)
   Genes: WP_073973384.1 or WP_073975568.1

3. NAD(P)H-flavin oxidoreductase, EC 1.5.1.39
   Reduced FMN + NADP+ => FMN + H+ + NADPH  (cytosol)
   Genes: WP_066525652.1

4. Glutaredoxin reductase, EC 1.8.4.2
   Glutaredoxin (oxidized) + 2 Reduced glutathione => Glutaredoxin (reduced) + Oxidized glutathione  (cytosol)
   Genes: WP_073973562.1 or WP_073973597.1

5. SCYSSL
   2 Reduced glutathione + S-Sulfo-L-cysteine <=> L-Cysteine + Oxidized glutathione + H+ + Sulfite  (cytosol)

6. Cysteine lyase (nadph)
   L-Cysteine + H+ + NADPH => L-Alanine + Hydrogen sulfide + NADP+  (cytosol)
   Genes: WP_073974898.1

7. Biomass reaction
   0.000215957 10-Formyltetrahydrofolate + 0.497466 L-Alanine + 0.000215957 S-Adenosyl-L-methionine + 0.286451 L-Arginine + 0.233442 L-Asparagine + 0.233442 L-Aspartate + 52.4155 ATP + 0.00504062 Calcium + 0.00504062 Chloride + 0.000557809 CoA + 9.68419e-05 Co2+ + 0.129292 CTP + 0.000686609 Cu2+ + 0.0886878 L-Cysteine + 0.0253397 DATP + 0.0261638 DCTP + 0.0261638 DGTP + 0.0253397 DTTP + 0.000215957 FAD + 0.00650293 Fe2+ + 0.00756142 Fe3+ + 0.254849 L-Glutamine + 0.254849 L-Glutamate + 0.59329 Glycine + 0.208303 GTP + 47.0666 H2O + 0.0917461 L-Histidine + 0.281354 L-Isoleucine + 0.189029 Potassium + 0.436303 L-Leucine + 0.332324 L-Lysine + 0.148832 L-Methionine + 0.00840103 Magnesium + 0.000215957 5,10-Methylenetetrahydrofolate + 0.000669178 Mn2+ + 9.68419e-05 Menaquinol 8 + 0.00177318 NAD+ + 0.000432883 NADP+ + 0.179414 L-Phenylalanine + 0.214074 L-Proline + 0.000215957 Pyridoxal 5'-phosphate + 0.000215957 Riboflavin + 0.208977 L-Serine + 0.004201 Sulfate + 0.000215957 5,6,7,8-Tetrahydrofolate + 0.000215957 Thiamine diphosphate + 0.245675 L-Threonine + 0.0550478 L-Tryptophan + 0.133541 L-Tyrosine + 0.0968419 Undecaprenyl-diphospho-N-acetylmuramoyl-(N-acetylglucosamine)-L-ala-D-glu-meso-2,6-diaminopimeloyl-D-ala-D-ala + 0.139553 UTP + 0.409798 L-Valine + 0.000330231 Zinc => 52.2462 ADP + 52.2462 H+ + 52.242 Phosphate + 0.749462 Diphosphate  (cytosol)

8. Glutathione peroxidase
   Oxidized glutathione + 2 H2O <=> 2 Reduced glutathione + Hydrogen peroxide  (extracellular space)
   Genes: WP_073975652.1

9. 3 hydroxyacyl CoA dehydrogenase  acetoacetyl CoA
   Acetoacetyl-CoA + H+ + NADH <=> NAD+ + S 3 Hydroxybutyryl CoA  (cytosol)
   Genes: WP_073974439.1

10. 3 hydroxyacyl CoA dehydratase  3 hydroxybutanoyl CoA
   S 3 Hydroxybutyryl CoA <=> Crotonoyl-CoA + H2O  (cytosol)
   Genes: WP_073973384.1 or WP_073975568.1

11. 3-ketoacyl-CoA thiolase, EC 2.3.1.9
   3-Oxohexanoyl-CoA + CoA => Acetyl-CoA + Butanoyl-CoA  (cytosol)
   Genes: WP_073975107.1 or WP_073975570.1

12. 3-ketoacyl-CoA thiolase, EC 2.3.1.9
   3-Oxooctanoyl-CoA + CoA => Acetyl-CoA + Hexanoyl-CoA (n-C6:0CoA)  (cytosol)
   Genes: WP_073975570.1

13. 3-ketoacyl-CoA thiolase, EC 2.3.1.9
   3-Oxodecanoyl-CoA + CoA => Acetyl-CoA + Octanoyl-CoA (n-C8:0CoA)  (cytosol)
   Genes: WP_073975570.1

14. 3-ketoacyl-CoA thiolase, EC 2.3.1.9
   3-Oxododecanoyl-CoA + CoA => Acetyl-CoA + Decanoyl-CoA (n-C10:0CoA)  (cytosol)
   Genes: WP_073975570.1

15. 3-ketoacyl-CoA thiolase, EC 2.3.1.9
   3-Oxotetradecanoyl-CoA + CoA => Acetyl-CoA + Dodecanoyl-CoA (n-C12:0CoA)  (cytosol)
   Genes: WP_073975570.1

16. 3-ketoacyl-CoA thiolase, EC 2.3.1.9
   3-Oxohexadecanoyl-CoA + CoA => Acetyl-CoA + Tetradecanoyl-CoA (n-C14:0CoA)  (cytosol)
   Genes: WP_073975570.1

17. Nicotinate phosphoribosyltransferase
   Nicotinate D-ribonucleotide + Diphosphate <=> H+ + Nicotinate + 5-Phospho-alpha-D-ribose 1-diphosphate  (cytosol)

18. Phosphoglycerate kinase
   3-Phospho-D-glyceroyl phosphate + ADP <=> 3-Phospho-D-glycerate + ATP  (cytosol)
   Genes: WP_073974944.1

19. Succinyldiaminopimelate transaminase, EC 2.6.1.17
   L-Glutamate + N-Succinyl-2-L-amino-6-oxoheptanedioate => 2-Oxoglutarate + N-Succinyl-LL-2,6-diaminoheptanedioate  (cytosol)
   Genes: WP_073977189.1